L-arginine biosynthesis in Amycolatopsis suaedae

Class: Amino-acid biosynthesis. Proteins placed by automatic annotation (unreviewed entries).

Sub-pathway: N(2)-acetyl-L-ornithine from L-glutamate
Step 1 of 4: amino-acid N-acetyltransferase (EC 2.3.1.1); glutamate N-acetyltransferase (EC 2.3.1.35). Genes: argJ (EWH70_14550, A0A4Q7J5P6)
  L-glutamate + acetyl-CoA = N-acetyl-L-glutamate + CoA + H(+) [RHEA:24292]
  N(2)-acetyl-L-ornithine + L-glutamate = N-acetyl-L-glutamate + L-ornithine [RHEA:15349]
Step 2 of 4: acetylglutamate kinase (EC 2.7.2.8). Genes: argB (EWH70_14545, A0A4Q7J5Q5)
  N-acetyl-L-glutamate + ATP = N-acetyl-L-glutamyl 5-phosphate + ADP [RHEA:14629]
Step 3 of 4: N-acetyl-gamma-glutamyl-phosphate reductase (EC 1.2.1.38). Genes: argC (EWH70_14555, A0A4Q7J7Z1)
  N-acetyl-L-glutamate 5-semialdehyde + phosphate + NADP(+) = N-acetyl-L-glutamyl 5-phosphate + NADPH + H(+) [RHEA:21588]
Step 4 of 4: acetylornithine transaminase (EC 2.6.1.11). Genes: argD (EWH70_14540, A0A4Q7J701)
  N(2)-acetyl-L-ornithine + 2-oxoglutarate = N-acetyl-L-glutamate 5-semialdehyde + L-glutamate [RHEA:18049]

Sub-pathway: carbamoyl phosphate from bicarbonate
Step 1 of 1: carbamoyl-phosphate synthase (glutamine-hydrolyzing) (EC 6.3.5.5). Genes: carA (EWH70_00575, A0A4Q7JEB5)
  hydrogencarbonate + L-glutamine + 2 ATP + H2O = carbamoyl phosphate + L-glutamate + 2 ADP + phosphate + 2 H(+) [RHEA:18633]
  L-glutamine + H2O = L-glutamate + NH4(+) [RHEA:15889]
Step 1 of 1: carbamoyl-phosphate synthase (glutamine-hydrolyzing) (EC 6.3.5.5); carbamoyl-phosphate synthase (ammonia) (EC 6.3.4.16). Genes: carB (EWH70_00580, A0A4Q7JDT6)
  hydrogencarbonate + L-glutamine + 2 ATP + H2O = carbamoyl phosphate + L-glutamate + 2 ADP + phosphate + 2 H(+) [RHEA:18633]
  hydrogencarbonate + NH4(+) + 2 ATP = carbamoyl phosphate + 2 ADP + phosphate + 2 H(+) [RHEA:18029]

Sub-pathway: L-arginine from L-ornithine and carbamoyl phosphate
Step 2 of 3: argininosuccinate synthase (EC 6.3.4.5). Genes: argG (EWH70_14525, A0A4Q7J7Q9)
  L-citrulline + L-aspartate + ATP = 2-(N(omega)-L-arginino)succinate + AMP + diphosphate + H(+) [RHEA:10932]
Step 3 of 3: argininosuccinate lyase (EC 4.3.2.1). Genes: argH (EWH70_14520, A0A4V2ELV8)
  2-(N(omega)-L-arginino)succinate = fumarate + L-arginine [RHEA:24020]

Not placed at a step:
Other members. Genes: argR (EWH70_14530, A0A4Q7J6Y9)
